AGORA2 Actinomyces ihuae DSM 100538: Reactions with no subsystem
Organism: Actinomyces ihuae DSM 100538
10 reactions and 22 genes.

1. ATP synthase (four protons for one ATP) (ATPS4), EC 3.6.3.14
   ADP [cytosol] + 4 H+ [extracellular space] + phosphate [cytosol] -> ATP [cytosol] + H2O [cytosol] + 3 H+ [cytosol]
   Genes: GCF_001457875__.RAST.CDS.1023 and GCF_001457875__.RAST.CDS.1025 and GCF_001457875__.RAST.CDS.1024
   MetaNetX MNXR81785

2. Dimethyl sulfoxide reductase (Menaquinol 8) (DMSOR1), EC 1.8.5.3
   Dimethyl sulfoxide + Menaquinol 8 -> Dimethyl sulfide + H2O + Menaquinone 8  (cytosol)
   Genes: GCF_001457875__.RAST.CDS.313 and GCF_001457875__.RAST.CDS.314 and GCF_001457875__.RAST.CDS.312
   MetaNetX MNXR26703

3. bio1
   0.0028062 10-Formyltetrahydrofolate + 0.0028062 2-Demethylmenaquinone 8 + 0.0028062 5-Methyltetrahydrofolate + 0.0028062 acyl carrier protein + 0.025011 Peptidoglycan polymer (n subunits) + 0.0028062 Adenosylcobalamin + 0.42793 L-alanine + 0.0028062 S-Adenosyl-L-methionine + 0.2467 L-arginine + 0.20083 L-asparagine + 0.20083 L-aspartate + 40.1102 ATP + 0.0028062 Biotin + 0.0028062 calcium(2+) + 0.0028062 Chloride + 0.010648 cardiolipin (tetraoctadecanoyl, n-C18:0) + 0.010648 cardiolipin (14-methyl-hexadecanoyl, anteiso-C17) + 0.010648 cardiolipin (15-methyl-hexadecanoyl, iso-C17) + 0.0028062 CoA + 0.0028062 Co2+ + 0.084104 CTP + 0.0028062 Cu2+ + 0.076147 L-cysteine + 0.013173 dATP + 0.018866 dCTP + 0.018866 dGTP + DNA replication + 0.013173 dTTP + 0.0028062 FAD + 0.0028062 Fe2+ + 0.0028062 Fe3+ + 0.0028062 FMN + 0.21909 L-glutamine + 0.21909 L-glutamate + 0.50987 Glycine + 0.001806 glycerol teichoic acid (n=45), linked, unsubstituted + 0.001806 glycerol teichoic acid (n=45), linked, D-ala substituted + 0.001806 glycerol teichoic acid (n=45), linked, glucose substituted + 0.0028062 Reduced glutathione + 0.13541 GTP + 35.5403 H2O + 0.079264 L-histidine + 0.2418 L-isoleucine + 0.0028062 potassium + 0.37539 L-leucine + 0.28544 L-lysine + 0.1278 L-methionine + 0.0028062 magnesium + 0.0028062 Mn2+ + 0.0028062 Menaquinone 8 + 0.0028062 NAD+ + 0.0028062 NADP+ + 0.010648 phosphatidylethanolamine (dioctadecanoyl, n-C18:0) + 0.010648 Phosphatidylethanolamine (14-methyl-hexadecanoyl, anteiso-C17) + 0.010648 Phosphatidylethanolamine (15-methyl-hexadecanoyl, iso-C17) + 0.010648 Phosphatidylglycerol (dioctadecanoyl, n-C18:0) + 0.010648 Phosphatidylglycerol (14-methyl-hexadecanoyl, anteiso-C17) + 0.010648 Phosphatidylglycerol (15-methyl-hexadecanoyl, iso-C17) + 0.15452 L-phenylalanine + 0.0028062 Protoheme + 0.18435 L-proline + Protein biosynthesis + 0.0028062 Putrescine + 0.0028062 Pyridoxal 5-phosphate + 0.0028062 Ubiquinone-8 + 0.0028062 Riboflavin + RNA transcription + 0.17946 L-serine + 0.0028062 Siroheme + 0.0028062 sulfate + 0.0028062 Spermidine + 0.001885 minor teichoic acid (acetylgalactosamine glucose phosphate, n=30) + 0.0028062 5,6,7,8-Tetrahydrofolate + 0.0028062 Thiamine diphosphate + 0.21107 L-threonine + 0.047202 L-tryptophan + 0.12068 L-tyrosine + 0.0028062 UDP-N-acetyl-alpha-D-glucosamine(2-) + 0.025011 Undecaprenyl diphosphate + 0.090832 UTP + 0.35223 L-valine + 0.0028062 Zinc -> 0.025011 Peptidoglycan polymer (n-1 subunits) + 40 ADP + 0.0028062 apoprotein + Produced biomass + 0.0028062 Cobinamide + 0.0028062 5,6-Dimethylbenzimidazole + 40 H+ + 39.9972 phosphate + 0.48459 Diphosphate  (cytosol)

4. Dimethyl sulfoxide reductase (Demethylmenaquinol 8) (DMSOR2), EC 1.8.5.3
   2-Demethylmenaquinol 8 + Dimethyl sulfoxide -> 2-Demethylmenaquinone 8 + Dimethyl sulfide + H2O  (cytosol)
   Genes: GCF_001457875__.RAST.CDS.313 and GCF_001457875__.RAST.CDS.314 and GCF_001457875__.RAST.CDS.312
   MetaNetX MNXR26772

5. Fe2 NAD oxidoreductase (FE2DH)
   2 Fe2+ + H+ + NAD+ <-> 2 Fe3+ + NADH  (cytosol)
   MetaNetX MNXR7459

6. ferredoxin oxidoreductase (FRDOr), EC 1.18.1.2
   Reduced ferredoxin + NADP+ <-> Oxidized ferredoxin + H+ + NADPH  (cytosol)
   Genes: GCF_001457875__.RAST.CDS.1321
   MetaNetX MNXR2293

7. hydrogenase (ubiquinone-8: 2 protons) (HYD1), EC 1.12.99.6
   Hydrogen [cytosol] + 2 H+ [cytosol] + Ubiquinone-8 [cytosol] -> 2 H+ [extracellular space] + Ubiquinol-8 [cytosol]
   Genes: GCF_001457875__.RAST.CDS.563
   MetaNetX MNXR69266

8. NADH dehydrogenase (ubiquinone-8 & 3.5 protons) (NADH6), EC 1.6.5.3
   4.5 H+ [cytosol] + NADH [cytosol] + Ubiquinone-8 [cytosol] -> 3.5 H+ [extracellular space] + NAD+ [cytosol] + Ubiquinol-8 [cytosol]
   Genes: GCF_001457875__.RAST.CDS.1333 and GCF_001457875__.RAST.CDS.1323 and GCF_001457875__.RAST.CDS.1327 and GCF_001457875__.RAST.CDS.1325 and GCF_001457875__.RAST.CDS.1326 and GCF_001457875__.RAST.CDS.1335 and GCF_001457875__.RAST.CDS.1331 and GCF_001457875__.RAST.CDS.1332 and GCF_001457875__.RAST.CDS.1334 and GCF_001457875__.RAST.CDS.1329 and GCF_001457875__.RAST.CDS.1330 and GCF_001457875__.RAST.CDS.1336 and GCF_001457875__.RAST.CDS.1324 and GCF_001457875__.RAST.CDS.1328
   MetaNetX MNXR83431

9. Trimethylamine N-oxide reductase (menaquinol 8) (TMAOR1), EC 1.6.6.9
   H+ + Menaquinol 8 + Trimethylamine N-oxide -> H2O + Menaquinone 8 + trimethylamine  (cytosol)
   Genes: GCF_001457875__.RAST.CDS.313 and GCF_001457875__.RAST.CDS.314 and GCF_001457875__.RAST.CDS.312
   MetaNetX MNXR26708

10. Trimethylamine N-oxide reductase (demethylmenaquinol 8) (TMAOR2), EC 1.6.6.9
   2-Demethylmenaquinol 8 + H+ + Trimethylamine N-oxide -> 2-Demethylmenaquinone 8 + H2O + trimethylamine  (cytosol)
   Genes: GCF_001457875__.RAST.CDS.313 and GCF_001457875__.RAST.CDS.314 and GCF_001457875__.RAST.CDS.312
   MetaNetX MNXR26771

Genes: GCF_001457875__.RAST.CDS.1023, GCF_001457875__.RAST.CDS.1025, GCF_001457875__.RAST.CDS.1024, GCF_001457875__.RAST.CDS.313, GCF_001457875__.RAST.CDS.314, GCF_001457875__.RAST.CDS.312, GCF_001457875__.RAST.CDS.1321, GCF_001457875__.RAST.CDS.563, GCF_001457875__.RAST.CDS.1333, GCF_001457875__.RAST.CDS.1323, GCF_001457875__.RAST.CDS.1327, GCF_001457875__.RAST.CDS.1325, GCF_001457875__.RAST.CDS.1326, GCF_001457875__.RAST.CDS.1335, GCF_001457875__.RAST.CDS.1331, GCF_001457875__.RAST.CDS.1332, GCF_001457875__.RAST.CDS.1334, GCF_001457875__.RAST.CDS.1329, GCF_001457875__.RAST.CDS.1330, GCF_001457875__.RAST.CDS.1336, GCF_001457875__.RAST.CDS.1324, GCF_001457875__.RAST.CDS.1328